XMP biosynthesis via de novo pathway in Nocardia cerradoensis

Class: Purine metabolism. Proteins placed by automatic annotation (unreviewed entries).

Sub-pathway: XMP from IMP
Step 1 of 1: IMP dehydrogenase (EC 1.1.1.205). Genes: guaB_2 (B7C42_02500, A0A231H940)
  IMP + NAD(+) + H2O = XMP + NADH + H(+) [RHEA:11708]
